L-methionine biosynthesis via de novo pathway in Heyndrickxia ginsengihumi

Class: Amino-acid biosynthesis. Proteins placed by automatic annotation (unreviewed entries).

Sub-pathway: L-homoserine from L-aspartate
Step 1 of 3: aspartate kinase (EC 2.7.2.4). Genes: G4D61_13025 (A0A0A6VHP8), dapG (G4D61_06740, A0A6M0P596)
  L-aspartate + ATP = 4-phospho-L-aspartate + ADP [RHEA:23776]
Step 2 of 3: aspartate-semialdehyde dehydrogenase (EC 1.2.1.11). Genes: asd (G4D61_06735, A0A0A6VGH6)
  L-aspartate 4-semialdehyde + phosphate + NADP(+) = 4-phospho-L-aspartate + NADPH + H(+) [RHEA:24284]
Step 3 of 3: homoserine dehydrogenase (EC 1.1.1.3). Genes: G4D61_07895 (A0A0A6VB77), G4D61_04285 (A0A0A6VFT4), G4D61_05950 (A0A6M0P4K3)
  L-homoserine + NADP(+) = L-aspartate 4-semialdehyde + NADPH + H(+) [RHEA:15761]

Sub-pathway: L-methionine from L-homocysteine (MetE route)
Step 1 of 1: 5-methyltetrahydropteroyltriglutamate--homocysteine S-methyltransferase (EC 2.1.1.14). Genes: metE (G4D61_03290, A0A6M0P2T2)
  5-methyltetrahydropteroyltri-L-glutamate + L-homocysteine = tetrahydropteroyltri-L-glutamate + L-methionine [RHEA:21196]

Sub-pathway: L-methionine from L-homocysteine (MetH route)
Step 1 of 1: methionine synthase (EC 2.1.1.13). Genes: metH (G4D61_17040, A0A6M0P9Z8)
  (6S)-5-methyl-5,6,7,8-tetrahydrofolate + L-homocysteine = (6S)-5,6,7,8-tetrahydrofolate + L-methionine [RHEA:11172]

Sub-pathway: O-acetyl-L-homoserine from L-homoserine
Step 1 of 1: homoserine O-acetyltransferase (EC 2.3.1.31). Genes: metXA (G4D61_04280, A0A6M0P4K2)
  L-homoserine + acetyl-CoA = O-acetyl-L-homoserine + CoA [RHEA:13701]
